glutathione-glutaredoxin redox reactions in Candidatus Heritagella intestinalis
Subsystem of SRR22360834_bin.10 (ParkinsonLab/Chicken_microbiome), a genome-scale metabolic model of Candidatus Heritagella intestinalis. It holds 3 reactions.

- 2 GSH + Insulin <=> Oxidized glutathione + Insulin dithiol in the cytosol. Glutathione:protein-disulfide oxidoreductase (EC 1.8.4.2), no gene assigned.
- Oxidized glutathione + Protein dithiol <=> 2 GSH + Protein disulfide in the cytosol. Glutathione:protein-disulfide oxidoreductase (EC 1.8.4.2), no gene assigned.
- 2 GSH + glutaredoxin (oxidized) <=> Oxidized glutathione + glutaredoxin (reduced) in the cytosol. glutaredoxin reductase (EC 1.8.4.2), no gene assigned.